Pyridoxal 5'-phosphate salvage in Micromonospora craterilacus

Class: Cofactor metabolism. Proteins placed by automatic annotation (unreviewed entries).

Sub-pathway: pyridoxal 5'-phosphate from pyridoxine 5'-phosphate
Step 1 of 1: pyridoxal 5'-phosphate synthase (EC 1.4.3.5). Genes: pdxH (C1I95_13845, A0A2W2E283)
  pyridoxine 5'-phosphate + O2 = pyridoxal 5'-phosphate + H2O2 [RHEA:15149]
  pyridoxamine 5'-phosphate + O2 + H2O = pyridoxal 5'-phosphate + H2O2 + NH4(+) [RHEA:15817]
